Protein sumoylation in Synchytrium endobioticum

Class: Protein modification. Proteins placed by automatic annotation (unreviewed entries).

Other members. Genes: SeMB42_g06375 (A0A507CCT3), SeMB42_g03600 (A0A507D5Z2)
